phaeogem Aureococcus anophagefferens, a genome-scale metabolic model of Aureococcus anophagefferens: subsystems with one or two reactions (part 3 of 8)

D-sorbitol biosynthesis I
- NADP+ + D-sorbitol 6-phosphate ⇌ D-glucopyranose 6-phosphate + NADPH + H+ in the cytosol. D-Sorbitol 6-phosphate:NADP+ 1-oxidoreductase, encoded by EGB09547.
- α-D-glucose 6-phosphate ⇌ β-D-fructofuranose 6-phosphate in the cytosol. beta-D-Glucose 6-phosphate ketol-isomerase, encoded by (EGB11963) or (EGB11550) or (EGB06990) or (EGB08936).

allantoin degradation to ureidoglycolate II (ammonia producing)
- (S)-(+)-allantoin + H2O → H+ + allantoate in the cytosol. (S)(+)-Allantoin amidohydrolase, encoded by (EGB10432) or (EGB09823) or (EGB04835) or (EGB07648) or (EGB10518).
- (S)-ureidoglycine + H2O → (S)-ureidoglycolate + ammonium in the cytosol. Ureidoglycine aminohydrolase, encoded by EGB12777.

allantoin degradation to ureidoglycolate I (urea producing)
- (S)-(+)-allantoin + H2O → H+ + allantoate in the cytosol. (S)(+)-Allantoin amidohydrolase, encoded by (EGB10432) or (EGB09823) or (EGB04835) or (EGB07648) or (EGB10518).

melibiose degradation
- melibiose + H2O → Galactose + D-glucopyranose in the cytosol. alpha-D-Glucoside glucohydrolase, encoded by (EGB12468 and EGB07274 and EGB12734 and EGB12703) or (EGB11890) or (EGB12703) or (EGB10919) or (EGB12468 and EGB12734) or (EGB05980).

D-galacturonate degradation I
- D-altronate → H2O + 2-dehydro-3-deoxy-D-gluconate in the cytosol. D-Altronate hydro-lyase, encoded by EGB11789.
- 2-dehydro-3-deoxy-D-gluconate 6-phosphate → D-glyceraldehyde 3-phosphate + pyruvate in the cytosol. 2-dehydro-3-deoxy-D-gluconate-6-phosphate, encoded by EGB04576.

4-hydroxy-2(1H)-quinolone biosynthesis
- chorismate + L-glutamine → H+ + anthranilate + L-glutamate + pyruvate in the cytosol. Chorismate pyruvate-lyase (amino-accepting), encoded by (EGB07011) or (EGB06915) or (EGB06620).

acridone alkaloid biosynthesis
- chorismate + L-glutamine → H+ + anthranilate + L-glutamate + pyruvate in the cytosol. Chorismate pyruvate-lyase (amino-accepting), encoded by (EGB07011) or (EGB06915) or (EGB06620).

flavonoid biosynthesis (in equisetum)
- 3 H+ + 3 malonyl-CoA + (E)-4-coumaroyl-CoA → naringenin chalcone + 3 CO2 + 4 CoA in the cytosol. rxn01178, encoded by EGB09027.
- naringenin chalcone → (2S)-naringenin in the cytosol. Naringenin chalcone isomerase, encoded by (EGB02650) or (EGB04902) or (EGB12261).

L-arginine degradation VII (arginase 3 pathway)
- H2O + L-arginine ⇌ urea + L-ornithine in the cytosol. L-Arginine amidinohydrolase, encoded by EGB08292.
- L-ornithine → L-proline + ammonium in the cytosol. L-Ornithine ammonia-lyase(cyclizing), encoded by EGB09278.

putrescine biosynthesis III
- H2O + L-arginine ⇌ urea + L-ornithine in the cytosol. L-Arginine amidinohydrolase, encoded by EGB08292.
- H+ + L-ornithine → CO2 + putrescine in the cytosol. L-Ornithine carboxy-lyase, encoded by (EGB11777) or (EGB07419).

nitric oxide biosynthesis II (mammals)
- L-aspartate + L-citrulline + ATP → H+ + L-arginino-succinate + diphosphate + AMP in the cytosol. L-Citrulline:L-aspartate ligase (AMP-forming), encoded by EGB08719.
- L-arginino-succinate ⇌ L-arginine + fumarate in the cytosol. N-(L-Argininosuccinate) arginie-lyase, encoded by EGB07165.

hydroxycinnamic acid serotonin amides biosynthesis
- L-tryptophan + H+ → tryptamine + CO2 in the cytosol. L-Tryptophan decarboxy-lyase, encoded by (EGB11961) or (EGB12054) or (EGB07919) or (EGB02687) or (EGB02686 and EGB02687) or (EGB12749) or (EGB10510).

psilocybin biosynthesis
- L-tryptophan + H+ → tryptamine + CO2 in the cytosol. L-Tryptophan decarboxy-lyase, encoded by (EGB11961) or (EGB12054) or (EGB07919) or (EGB02687) or (EGB02686 and EGB02687) or (EGB12749) or (EGB10510).
- 4-hydroxy-L-tryptophan + H+ → 4-hydroxytryptamine + CO2 in the cytosol. RXN-19124, encoded by (EGB02687) or (EGB12054) or (EGB11961) or (EGB02686 and EGB02687) or (EGB07919) or (EGB12749) or (EGB10510).

L-tryptophan degradation VI (via tryptamine)
- L-tryptophan + H+ → tryptamine + CO2 in the cytosol. L-Tryptophan decarboxy-lyase, encoded by (EGB11961) or (EGB12054) or (EGB07919) or (EGB02687) or (EGB02686 and EGB02687) or (EGB12749) or (EGB10510).
- tryptamine + H2O + dioxygen → ammonium + (indol-3-yl)acetaldehyde + hydrogen peroxide in the cytosol. Tryptamine:oxygen oxidoreductase(deaminating)(flavin-containing), encoded by (EGB09630 and EGB06842) or (EGB09491).

beta-carboline biosynthesis
- L-tryptophan + H+ → tryptamine + CO2 in the cytosol. L-Tryptophan decarboxy-lyase, encoded by (EGB11961) or (EGB12054) or (EGB07919) or (EGB02687) or (EGB02686 and EGB02687) or (EGB12749) or (EGB10510).

secologanin and strictosidine biosynthesis
- L-tryptophan + H+ → tryptamine + CO2 in the cytosol. L-Tryptophan decarboxy-lyase, encoded by (EGB11961) or (EGB12054) or (EGB07919) or (EGB02687) or (EGB02686 and EGB02687) or (EGB12749) or (EGB10510).

L-asparagine biosynthesis II
- ATP + L-aspartate + ammonium → diphosphate + AMP + L-asparagine + H+ in the cytosol. L-Aspartate:ammonia ligase (AMP-forming), encoded by EGB08800 and EGB02578.

L-asparagine biosynthesis I
- ATP + L-aspartate + L-glutamine + H2O → AMP + diphosphate + L-asparagine + L-glutamate + H+ in the cytosol. L-aspartate:L-glutamine amido-ligase (AMP-forming), encoded by (EGB08800 and EGB02578) or (EGB10609).

L-aspartate biosynthesis
- L-aspartate + 2-oxoglutarate ⇌ oxaloacetate + L-glutamate in the cytosol. L-Aspartate:2-oxoglutarate aminotransferase, encoded by (EGB11959 and EGB07739 and EGB08087) or (EGB11177) or (EGB08094) or (EGB12283) or (EGB11995) or (EGB11176) or (EGB04026) or (EGB12414) or (EGB13189).

L-asparagine degradation III (mammalian)
- L-asparagine + H2O → L-aspartate + ammonium in the cytosol. L-Asparagine amidohydrolase, encoded by (EGB09164) or (EGB09614) or (EGB03680).
- L-aspartate + 2-oxoglutarate ⇌ oxaloacetate + L-glutamate in the cytosol. L-Aspartate:2-oxoglutarate aminotransferase, encoded by (EGB11959 and EGB07739 and EGB08087) or (EGB11177) or (EGB08094) or (EGB12283) or (EGB11995) or (EGB11176) or (EGB04026) or (EGB12414) or (EGB13189).

L-glutamate degradation II
- L-aspartate + 2-oxoglutarate ⇌ oxaloacetate + L-glutamate in the cytosol. L-Aspartate:2-oxoglutarate aminotransferase, encoded by (EGB11959 and EGB07739 and EGB08087) or (EGB11177) or (EGB08094) or (EGB12283) or (EGB11995) or (EGB11176) or (EGB04026) or (EGB12414) or (EGB13189).

L-aspartate degradation I
- L-aspartate + 2-oxoglutarate ⇌ oxaloacetate + L-glutamate in the cytosol. L-Aspartate:2-oxoglutarate aminotransferase, encoded by (EGB11959 and EGB07739 and EGB08087) or (EGB11177) or (EGB08094) or (EGB12283) or (EGB11995) or (EGB11176) or (EGB04026) or (EGB12414) or (EGB13189).

L-aspartate degradation II
- L-aspartate + 2-oxoglutarate ⇌ oxaloacetate + L-glutamate in the cytosol. L-Aspartate:2-oxoglutarate aminotransferase, encoded by (EGB11959 and EGB07739 and EGB08087) or (EGB11177) or (EGB08094) or (EGB12283) or (EGB11995) or (EGB11176) or (EGB04026) or (EGB12414) or (EGB13189).
- (S)-malate + NAD+ ⇌ oxaloacetate + NADH + H+ in the cytosol. (S)-malate:NAD+ oxidoreductase, encoded by (EGB04807) or (EGB05271) or (EGB05079).

L-asparagine degradation I
- L-asparagine + H2O → L-aspartate + ammonium in the cytosol. L-Asparagine amidohydrolase, encoded by (EGB09164) or (EGB09614) or (EGB03680).

superpathway of L-aspartate and L-asparagine biosynthesis
- L-asparagine + H2O → L-aspartate + ammonium in the cytosol. L-Asparagine amidohydrolase, encoded by (EGB09164) or (EGB09614) or (EGB03680).

grixazone biosynthesis
- L-aspartate 4-semialdehyde + phosphate + NADP+ ⇌ L-aspartyl-4-phosphate + NADPH + H+ in the cytosol. L-Aspartate-4-semialdehyde:NADP+ oxidoreductase (phosphorylating), encoded by (EGB05362) or (EGB06105).
- L-aspartate + ATP → L-aspartyl-4-phosphate + ADP in the cytosol. ATP:L-aspartate 4-phosphotransferase, encoded by (EGB10467) or (EGB05115) or (EGB08471).

L-methionine biosynthesis IV
- L-aspartate 4-semialdehyde + phosphate + NADP+ ⇌ L-aspartyl-4-phosphate + NADPH + H+ in the cytosol. L-Aspartate-4-semialdehyde:NADP+ oxidoreductase (phosphorylating), encoded by (EGB05362) or (EGB06105).
- L-aspartate + ATP → L-aspartyl-4-phosphate + ADP in the cytosol. ATP:L-aspartate 4-phosphotransferase, encoded by (EGB10467) or (EGB05115) or (EGB08471).

platensimycin biosynthesis
- L-aspartate 4-semialdehyde + phosphate + NADP+ ⇌ L-aspartyl-4-phosphate + NADPH + H+ in the cytosol. L-Aspartate-4-semialdehyde:NADP+ oxidoreductase (phosphorylating), encoded by (EGB05362) or (EGB06105).
- L-aspartate + ATP → L-aspartyl-4-phosphate + ADP in the cytosol. ATP:L-aspartate 4-phosphotransferase, encoded by (EGB10467) or (EGB05115) or (EGB08471).

cremeomycin biosynthesis
- L-aspartate 4-semialdehyde + phosphate + NADP+ ⇌ L-aspartyl-4-phosphate + NADPH + H+ in the cytosol. L-Aspartate-4-semialdehyde:NADP+ oxidoreductase (phosphorylating), encoded by (EGB05362) or (EGB06105).
- L-aspartate + ATP → L-aspartyl-4-phosphate + ADP in the cytosol. ATP:L-aspartate 4-phosphotransferase, encoded by (EGB10467) or (EGB05115) or (EGB08471).

spermidine biosynthesis II
- L-aspartate 4-semialdehyde + phosphate + NADP+ ⇌ L-aspartyl-4-phosphate + NADPH + H+ in the cytosol. L-Aspartate-4-semialdehyde:NADP+ oxidoreductase (phosphorylating), encoded by (EGB05362) or (EGB06105).
- L-aspartate + ATP → L-aspartyl-4-phosphate + ADP in the cytosol. ATP:L-aspartate 4-phosphotransferase, encoded by (EGB10467) or (EGB05115) or (EGB08471).

beta-alanine biosynthesis III
- H+ + L-aspartate → β-alanine + CO2 in the cytosol. L-Aspartate 1-carboxy-lyase, encoded by (EGB02686) or (EGB02687).

acetyl-CoA biosynthesis III (from citrate)
- citrate + CoA + ATP → oxaloacetate + acetyl-CoA + phosphate + ADP in the cytosol. ATP:citrate oxaloacetate-lyase ((pro-3S)-CH2COO- ->acetyl-CoA), encoded by (EGB04786 and EGB02026 and EGB04787) or (EGB04787 and EGB02026) or (EGB04786).

ATP biosynthesis
- ATP [cytosol] + H2O [cytosol] + 3 H+ [cytosol] ⇌ ADP [cytosol] + phosphate [cytosol] + 4 H+ [extracellular]. ATP synthase (four protons for one ATP), encoded by (EGB06119) or (EGB04501) or (EGB09555) or (EGB02658) or (EGB09281) or (EGB04993) or (EGB12392) or (EGB07738) or (EGB11968) or (EGB01814 and EGB12858).

benzoate degradation I (aerobic)
- benzoate + NADH + H+ + dioxygen → 3,5-cyclohexadiene-1,2-diol-1-carboxylate + NAD+ in the cytosol. benzoate 1,2-dioxygenase, encoded by EGB10625.

beta-D-glucuronide and D-glucuronate degradation
- a β-D-glucuronoside + H2O → D-glucopyranuronate + an alcohol in the cytosol. beta-D-glucuronoside glucuronosohydrolase, encoded by (EGB07906 and EGB08787) or (EGB07906) or (EGB10339) or (EGB09357).
- D-glucopyranuronate ⇌ aldehydo-D-glucuronate in the cytosol. RXN-14693, no gene assigned.

uracil degradation I (reductive)
- H2O + 5,6-dihydrouracil ⇌ 3-ureidopropanoate + H+ in the cytosol. 5,6-Dihydrouracil amidohydrolase, encoded by (EGB04835 and EGB10432) or (EGB04437).
- 3-ureidopropanoate + H2O + 2 H+ → β-alanine + ammonium + CO2 in the cytosol. N-Carbamoyl-beta-alanine amidohydrolase, encoded by EGB02606 and EGB11480 and EGB03172.

anteiso-branched-chain fatty acid biosynthesis
- L-isoleucine + 2-oxoglutarate ⇌ L-glutamate + (3S)-3-methyl-2-oxopentanoate in the cytosol. L-Isoleucine:2-oxoglutarate aminotransferase, encoded by (EGB07301 and EGB04794) or (EGB11231) or (EGB06771).

L-isoleucine biosynthesis V
- L-isoleucine + 2-oxoglutarate ⇌ L-glutamate + (3S)-3-methyl-2-oxopentanoate in the cytosol. L-Isoleucine:2-oxoglutarate aminotransferase, encoded by (EGB07301 and EGB04794) or (EGB11231) or (EGB06771).
- ATP + 2-methylbutanoate + CoA → diphosphate + AMP + (2S)-2-methylbutanoyl-CoA in the cytosol. RXN-18448, encoded by (EGB09210) or (EGB06607) or (EGB10945).

PWY-8184
- L-isoleucine + 2-oxoglutarate ⇌ L-glutamate + (3S)-3-methyl-2-oxopentanoate in the cytosol. L-Isoleucine:2-oxoglutarate aminotransferase, encoded by (EGB07301 and EGB04794) or (EGB11231) or (EGB06771).

L-isoleucine biosynthesis IV
- L-isoleucine + 2-oxoglutarate ⇌ L-glutamate + (3S)-3-methyl-2-oxopentanoate in the cytosol. L-Isoleucine:2-oxoglutarate aminotransferase, encoded by (EGB07301 and EGB04794) or (EGB11231) or (EGB06771).
- (R)-2,3-dihydroxy-3-methylpentanoate → (3S)-3-methyl-2-oxopentanoate + H2O in the cytosol. 2,3-Dihydroxy-3-methylvalerate dehydratase, encoded by (EGB07406) or (EGB04956).

L-isoleucine degradation II
- L-isoleucine + 2-oxoglutarate ⇌ L-glutamate + (3S)-3-methyl-2-oxopentanoate in the cytosol. L-Isoleucine:2-oxoglutarate aminotransferase, encoded by (EGB07301 and EGB04794) or (EGB11231) or (EGB06771).

L-leucine degradation IV (Stickland reaction)
- L-leucine + 2-oxoglutarate ⇌ L-glutamate + 4-methyl-2-oxopentanoate in the cytosol. L-Leucine:2-oxoglutarate aminotransferase, encoded by (EGB07301 and EGB04794) or (EGB11231) or (EGB06771).

L-leucine degradation III
- L-leucine + 2-oxoglutarate ⇌ L-glutamate + 4-methyl-2-oxopentanoate in the cytosol. L-Leucine:2-oxoglutarate aminotransferase, encoded by (EGB07301 and EGB04794) or (EGB11231) or (EGB06771).

odd iso-branched-chain fatty acid biosynthesis
- L-leucine + 2-oxoglutarate ⇌ L-glutamate + 4-methyl-2-oxopentanoate in the cytosol. L-Leucine:2-oxoglutarate aminotransferase, encoded by (EGB07301 and EGB04794) or (EGB11231) or (EGB06771).

L-leucine degradation V (oxidative Stickland reaction)
- L-leucine + 2-oxoglutarate ⇌ L-glutamate + 4-methyl-2-oxopentanoate in the cytosol. L-Leucine:2-oxoglutarate aminotransferase, encoded by (EGB07301 and EGB04794) or (EGB11231) or (EGB06771).

even iso-branched-chain fatty acid biosynthesis
- L-valine + 2-oxoglutarate ⇌ L-glutamate + 3-methyl-2-oxobutanoate in the cytosol. L-Valine:2-oxoglutarate aminotransferase, encoded by (EGB07301 and EGB04794) or (EGB11231) or (EGB06771).

L-alanine biosynthesis I
- L-valine + 2-oxoglutarate ⇌ L-glutamate + 3-methyl-2-oxobutanoate in the cytosol. L-Valine:2-oxoglutarate aminotransferase, encoded by (EGB07301 and EGB04794) or (EGB11231) or (EGB06771).

L-valine degradation II
- L-valine + 2-oxoglutarate ⇌ L-glutamate + 3-methyl-2-oxobutanoate in the cytosol. L-Valine:2-oxoglutarate aminotransferase, encoded by (EGB07301 and EGB04794) or (EGB11231) or (EGB06771).

L-valine degradation III (oxidative Stickland reaction)
- L-valine + 2-oxoglutarate ⇌ L-glutamate + 3-methyl-2-oxobutanoate in the cytosol. L-Valine:2-oxoglutarate aminotransferase, encoded by (EGB07301 and EGB04794) or (EGB11231) or (EGB06771).

carnosine biosynthesis
- β-alanine + L-histidine + ATP → H+ + carnosine + ADP + phosphate in the cytosol. L-histidine:beta-alanine ligase (ADP-forming), encoded by (EGB07363) or (EGB04900) or (EGB08118).

superoxide radicals degradation
- 2 hydrogen peroxide → 2 H2O + dioxygen in the cytosol. hydrogen-peroxide:hydrogen-peroxide oxidoreductase, encoded by (EGB10961 and EGB03014) or (EGB07478) or (EGB09257).
- 2 superoxide + 2 H+ → hydrogen peroxide + dioxygen in the cytosol. Superoxide:superoxide oxidoreductase, encoded by (EGB07713) or (EGB06929) or (EGB06993) or (EGB12002) or (EGB12904).

methanol oxidation to formaldehyde IV
- 2 hydrogen peroxide → 2 H2O + dioxygen in the cytosol. hydrogen-peroxide:hydrogen-peroxide oxidoreductase, encoded by (EGB10961 and EGB03014) or (EGB07478) or (EGB09257).

CMP phosphorylation
- ATP + CMP ⇌ ADP + CDP in the cytosol. ATP:CMP phosphotransferase, encoded by (EGB04708 and EGB02672) or (EGB11016) or (EGB09172) or (EGB11035) or (EGB13131).
- ATP + CDP → ADP + CTP in the cytosol. ATP:nucleoside-diphosphate phosphatransferase, encoded by (EGB08282) or (EGB11016) or (EGB10118) or (EGB10638) or (EGB07179) or (EGB03788 and EGB03409) or (EGB03926) or (EGB09899 and EGB08298 and EGB08282 and EGB05550) or (EGB12280) or (EGB03927) or (EGB02379 and EGB06334) or (EGB04708 and EGB02672) or (EGB03927 and EGB03926) or (EGB02432 and EGB03967) or (EGB03353) or (EGB10613).

cellulose biosynthesis
- UDP-α-D-glucose + cellulose → cellulose + UDP in the cytosol. CELLULOSE-SYNTHASE-UDP-FORMING-RXN, encoded by (EGB03849) or (EGB07647).

choline degradation I
- choline + an oxidized electron carrier ⇌ betaine aldehyde + a reduced two electron carrier in the cytosol. Choline dehydrogenase, encoded by (EGB11927 and EGB09813 and EGB08499) or (EGB03499 and EGB03500) or (EGB09738) or (EGB10281) or (EGB10292).

glycine betaine biosynthesis I (Gram-negative bacteria)
- choline + an oxidized electron carrier ⇌ betaine aldehyde + a reduced two electron carrier in the cytosol. Choline dehydrogenase, encoded by (EGB11927 and EGB09813 and EGB08499) or (EGB03499 and EGB03500) or (EGB09738) or (EGB10281) or (EGB10292).

choline-O-sulfate degradation
- H2O + choline sulfate → H+ + sulfate + choline in the cytosol. Choline sulfate sulfohydrolase, encoded by (EGB03226) or (EGB06451) or (EGB13164).

chondroitin sulfate biosynthesis
- chondroitin-[core protein] + 3'-phosphoadenylyl-sulfate → a [chondroitin-sulfate] containing 4-O-sulfo-N-acetylgalactosamine + adenosine 3',5'-bisphosphate + H+ in the cytosol. 3'-phosphoadenylyl-sulfate:chondroitin 4'-sulfotransferase, encoded by EGB09481.
- a [chondroitin-sulfate] containing 4-O-sulfo-N-acetylgalactosamine + 3'-phosphoadenylyl-sulfate → a [chondroitin-sulfate] containing 4,6-di-O-sulfo-N-acetyl-D-galactosamine + adenosine 3',5'-bisphosphate + H+ in the cytosol. N-acetylgalactosamine 4-sulfate 6-O-sulfotransferase, encoded by (EGB09537) or (EGB09481).

bacilysin biosynthesis
- chorismate ⇌ prephenate in the cytosol. Chorismate pyruvatemutase, encoded by EGB11496.

salinosporamide A biosynthesis
- chorismate ⇌ prephenate in the cytosol. Chorismate pyruvatemutase, encoded by EGB11496.

creatine-phosphate biosynthesis
- creatine + ATP ⇌ H+ + Nω-phosphocreatine + ADP in the cytosol. ATP:creatine N-phosphotransferase, encoded by EGB11123.

UTP and CTP dephosphorylation II
- ATP + UTP + L-glutamine + H2O → 2 H+ + ADP + phosphate + CTP + L-glutamate in the cytosol. UTP:ammonia ligase(ADP-forming), encoded by (EGB11884) or (EGB08086).

mangrove triterpenoid biosynthesis
- (3S)-2,3-epoxy-2,3-dihydrosqualene → cycloartenol in the cytosol. (S)-2,3-Epoxysqualene mutase (cyclizing, cycloartenol-forming), encoded by EGB12462.

PWY-8028
- (3S)-2,3-epoxy-2,3-dihydrosqualene → cycloartenol in the cytosol. (S)-2,3-Epoxysqualene mutase (cyclizing, cycloartenol-forming), encoded by EGB12462.

L-cysteine degradation III
- L-cysteine + 2-oxoglutarate ⇌ 2-oxo-3-sulfanylpropanoate + L-glutamate in the cytosol. L-cysteine transaminase, encoded by EGB08087.
- a reduced thioredoxin + 2-oxo-3-sulfanylpropanoate → pyruvate + hydrogen sulfide + an oxidized thioredoxin in the cytosol. 3-mercaptopyruvate:cyanide sulfurtransferase, encoded by (EGB12973) or (EGB08469).

L-cysteine degradation I
- dioxygen + L-cysteine → H+ + 3-sulfino-L-alanine in the cytosol. L-Cysteine:oxygen oxidoreductase, encoded by EGB03616.

pyrimidine ribonucleosides salvage III
- cytosine + H2O + H+ → uracil + ammonium in the cytosol. Cytosine aminohydrolase, encoded by EGB10767.

pyrimidine nucleobases salvage II
- cytosine + H2O + H+ → uracil + ammonium in the cytosol. Cytosine aminohydrolase, encoded by EGB10767.

pyrimidine deoxyribonucleosides degradation
- H+ + H2O + 2'-deoxycytidine → 2'-deoxyuridine + ammonium in the cytosol. Deoxycytidine aminohydrolase, encoded by (EGB08998 and EGB02035) or (EGB09781) or (EGB01897) or (EGB11028 and EGB10421 and EGB03326) or (EGB04395) or (EGB11028) or (EGB11165).

pyrimidine deoxyribonucleosides salvage
- H+ + H2O + 2'-deoxycytidine → 2'-deoxyuridine + ammonium in the cytosol. Deoxycytidine aminohydrolase, encoded by (EGB08998 and EGB02035) or (EGB09781) or (EGB01897) or (EGB11028 and EGB10421 and EGB03326) or (EGB04395) or (EGB11028) or (EGB11165).
- a 5,10-methylenetetrahydrofolate + dUMP → dTMP + a 7,8-dihydrofolate in the cytosol. 5,10-Methylenetetrahydrofolate:dUMP C-methyltransferase, encoded by (EGB04584) or (EGB08032) or (EGB04861) or (EGB03036 and EGB04544) or (EGB07380) or (EGB03265) or (EGB04204 and EGB03403 and EGB04530).

pyrimidine ribonucleosides salvage II
- H+ + H2O + cytidine → uridine + ammonium in the cytosol. Cytidine aminohydrolase, encoded by (EGB08998 and EGB02035) or (EGB09781) or (EGB01897) or (EGB11028 and EGB10421 and EGB03326) or (EGB04395) or (EGB11028) or (EGB11165).

pyrimidine ribonucleosides degradation
- H+ + H2O + cytidine → uridine + ammonium in the cytosol. Cytidine aminohydrolase, encoded by (EGB08998 and EGB02035) or (EGB09781) or (EGB01897) or (EGB11028 and EGB10421 and EGB03326) or (EGB04395) or (EGB11028) or (EGB11165).

nucleoside and nucleotide degradation (archaea)
- cytidine + ATP → CMP + ADP + H+ in the cytosol. ATP:cytidine 5'-phosphotransferase, encoded by (EGB11016) or (EGB12351) or (EGB12128).

arsenite oxidation I (respiratory)
- 8 H+ [cytosol] + dioxygen [cytosol] + 4 a reduced c-type cytochrome [extracellular] → 4 H+ [extracellular] + 2 H2O [cytosol] + 4 an oxidized c-type cytochrome [extracellular]. cytochrome-c oxidase, encoded by (EGB10688) or (EGB12978).

arsenite to oxygen electron transfer (via azurin)
- 8 H+ [cytosol] + dioxygen [cytosol] + 4 a reduced c-type cytochrome [extracellular] → 4 H+ [extracellular] + 2 H2O [cytosol] + 4 an oxidized c-type cytochrome [extracellular]. cytochrome-c oxidase, encoded by (EGB10688) or (EGB12978).

methylglyoxal degradation VI
- (R)-lactate + 2 an oxidized c-type cytochrome → pyruvate + 2 a reduced c-type cytochrome + 2 H+ in the cytosol. (R)-lactate:ferricytochrome-c 2-oxidoreductase, encoded by (EGB10897) or (EGB08607 and EGB09818) or (EGB06495) or (EGB01782).

D-arabinose degradation II
- D-ribulose + ATP → H+ + ADP + D-ribulose 5-phosphate in the cytosol. ATP:D-ribulose 5-phosphotransferase, encoded by (EGB06304) or (EGB08554).

ribitol degradation
- D-ribulose + ATP → H+ + ADP + D-ribulose 5-phosphate in the cytosol. ATP:D-ribulose 5-phosphotransferase, encoded by (EGB06304) or (EGB08554).

purine deoxyribonucleosides salvage
- ATP + dADP → ADP + dATP in the cytosol. ATP:nucleoside-diphosphate phosphatransferase, encoded by (EGB08282) or (EGB11016) or (EGB10118) or (EGB10638) or (EGB07179) or (EGB03788 and EGB03409) or (EGB03926) or (EGB03927) or (EGB02379 and EGB06334) or (EGB04708 and EGB02672) or (EGB03927 and EGB03926) or (EGB02432 and EGB03967) or (EGB03353) or (EGB12280) or (EGB09899 and EGB08298 and EGB08282 and EGB05550) or (EGB10613).
- ATP + dGDP → ADP + dGTP in the cytosol. nucleoside diphosphate kinase, encoded by (EGB03788 and EGB03409) or (EGB07179) or (EGB11016) or (EGB10638) or (EGB10118) or (EGB03927) or (EGB02432 and EGB03967) or (EGB08282) or (EGB04708 and EGB02672) or (EGB03353) or (EGB12280) or (EGB03926) or (EGB09899 and EGB08298 and EGB08282 and EGB05550) or (EGB10613) or (EGB02379 and EGB06334) or (EGB03927 and EGB03926).

biotin biosynthesis from 8-amino-7-oxononanoate I
- S-adenosyl-L-methionine + (8S)-8-amino-7-oxononanoate ⇌ S-adenosyl-4-methylsulfanyl-2-oxobutanoate + (7R,8S)-diaminononanoate in the cytosol. S-Adenosyl-L-methionine:8-amino-7-oxononanoate aminotransferase, encoded by (EGB12909) or (EGB09368) or (EGB10619).
- (7R,8S)-diaminononanoate + CO2 + ATP → dethiobiotin + phosphate + ADP + 3 H+ in the cytosol. 7,8-Diaminononanoate:carbon-dioxide cyclo-ligase, encoded by (EGB12909) or (EGB09368).

D-arabinose degradation I
- D-ribulose 1-phosphate → glycolaldehyde + glycerone phosphate in the cytosol. DARABALDOL-RXN, encoded by EGB09969 and EGB10355.

L-glucose degradation
- 2-dehydro-3-deoxy-D-galactonate 6-phosphate ⇌ D-glyceraldehyde 3-phosphate + pyruvate in the cytosol. 2-Dehydro-3-deoxy-D-galactonate-6-phosphate, encoded by EGB04576.

D-galactonate degradation
- 2-dehydro-3-deoxy-D-galactonate 6-phosphate ⇌ D-glyceraldehyde 3-phosphate + pyruvate in the cytosol. 2-Dehydro-3-deoxy-D-galactonate-6-phosphate, encoded by EGB04576.
- D-galactonate → H2O + 2-dehydro-3-deoxy-D-galactonate in the cytosol. D-Galactonate hydro-lyase, encoded by (EGB08575) or (EGB10959).

hypusine biosynthesis
- an [eIF5A-precursor]-deoxyhypusine + dioxygen + a reduced two electron carrier → an [eIF5A]-hypusine + H2O + an oxidized electron carrier in the cytosol. deoxyhypusine dioxygenase, encoded by (EGB12244 and EGB02385) or (EGB11964).

biotin biosynthesis from 8-amino-7-oxononanoate II
- (7R,8S)-diaminononanoate + CO2 + ATP → dethiobiotin + phosphate + ADP + 3 H+ in the cytosol. 7,8-Diaminononanoate:carbon-dioxide cyclo-ligase, encoded by (EGB12909) or (EGB09368).

guanosine deoxyribonucleotides de novo biosynthesis I
- GDP + a reduced thioredoxin → dGDP + an oxidized thioredoxin + H2O in the cytosol. GDPREDUCT-RXN, encoded by (EGB08299 and EGB06310) or (EGB03926) or (EGB09589) or (EGB02379 and EGB06334) or (EGB03927 and EGB03926) or (EGB03927) or (EGB08282) or (EGB09899 and EGB08298 and EGB08282 and EGB05550) or (EGB04084).
- ATP + dGDP → ADP + dGTP in the cytosol. nucleoside diphosphate kinase, encoded by (EGB03788 and EGB03409) or (EGB07179) or (EGB11016) or (EGB10638) or (EGB10118) or (EGB03927) or (EGB02432 and EGB03967) or (EGB08282) or (EGB04708 and EGB02672) or (EGB03353) or (EGB12280) or (EGB03926) or (EGB09899 and EGB08298 and EGB08282 and EGB05550) or (EGB10613) or (EGB02379 and EGB06334) or (EGB03927 and EGB03926).

leucopelargonidin and leucocyanidin biosynthesis
- (+)-dihydrokaempferol + NADPH + H+ → (2R,3S,4S)-leucopelargonidin + NADP+ in the cytosol. cis-3,4-leucopelargonidin:NADP+ 4-oxidoreductase, encoded by EGB07980 and EGB13133 and EGB08472 and EGB07304.
- (+)-taxifolin + NADPH + 2 H+ → (2R,3S,4S)-leucocyanidin + NADP+ in the cytosol. leucocyanidin:NADP+ 4-oxidoreductase, encoded by EGB07980 and EGB13133 and EGB08472 and EGB07304.

siroheme biosynthesis
- precorrin-2 + NAD+ → 2 H+ + sirohydrochlorin + NADH in the cytosol. S-Adenosyl-L-methionine:uroporphyrin-III C-methyltransferase, encoded by (EGB03056 and EGB10650) or (EGB02707).
- sirohydrochlorin + Fe2+ → 2 H+ + siroheme in the cytosol. S-Adenosyl-L-methionine:uroporphyrin-III C-methyltransferase, encoded by (EGB04623) or (EGB02707).

factor 430 biosynthesis
- precorrin-2 + NAD+ → 2 H+ + sirohydrochlorin + NADH in the cytosol. S-Adenosyl-L-methionine:uroporphyrin-III C-methyltransferase, encoded by (EGB03056 and EGB10650) or (EGB02707).

vancomycin resistance I
- (R)-lactate + NAD+ ⇌ pyruvate + NADH + H+ in the cytosol. D-lactate dehydrogenase, encoded by EGB10897.
- D-alanine + (R)-lactate + ATP → D-alanyl-D-lactate + ADP + phosphate in the cytosol. D-alanine-(R)-lactate ligase, encoded by EGB09754.

PWY-8274
- (R)-lactate + NAD+ ⇌ pyruvate + NADH + H+ in the cytosol. D-lactate dehydrogenase, encoded by EGB10897.

superpathway of adenosylcobalamin salvage from cobinamide I
- β-nicotinate D-ribonucleotide + 5,6-dimethylbenzimidazole → α-ribazole 5'-phosphate + nicotinate + H+ in the cytosol. Nicotinate-nucleotide:dimethylbenzimidazole, encoded by EGB12150.

superpathway of adenosylcobalamin salvage from cobinamide II
- β-nicotinate D-ribonucleotide + 5,6-dimethylbenzimidazole → α-ribazole 5'-phosphate + nicotinate + H+ in the cytosol. Nicotinate-nucleotide:dimethylbenzimidazole, encoded by EGB12150.

adenosylcobalamin biosynthesis from adenosylcobinamide-GDP I
- β-nicotinate D-ribonucleotide + 5,6-dimethylbenzimidazole → α-ribazole 5'-phosphate + nicotinate + H+ in the cytosol. Nicotinate-nucleotide:dimethylbenzimidazole, encoded by EGB12150.

eumelanin biosynthesis
- L-dopachrome → 5,6-dihydroxyindole-2-carboxylate in the cytosol. dopachrome isomerase, encoded by EGB05582.
- H+ + L-dopachrome → 5,6-dihydroxyindole + CO2 in the cytosol. L-Dopachrome:oxygen oxidoreductase, no gene assigned.

dTDP-4-O-demethyl-beta-L-noviose biosynthesis
- dTDP-α-D-glucose → dTDP-4-dehydro-6-deoxy-α-D-glucopyranose + H2O in the cytosol. dTDPglucose 4,6-hydro-lyase, encoded by (EGB10498) or (EGB08979 and EGB05795).
- dTDP-4-dehydro-6-deoxy-α-D-glucopyranose → dTDP-4-dehydro-β-L-rhamnose in the cytosol. dTDP-4-dehydrorhamnose 3,5-epimerase, encoded by EGB08979 and EGB05795.

dTDP-L-daunosamine biosynthesis
- dTDP-α-D-glucose → dTDP-4-dehydro-6-deoxy-α-D-glucopyranose + H2O in the cytosol. dTDPglucose 4,6-hydro-lyase, encoded by (EGB10498) or (EGB08979 and EGB05795).
- dTDP-4-dehydro-6-deoxy-α-D-glucopyranose → dTDP-4-dehydro-β-L-rhamnose in the cytosol. dTDP-4-dehydrorhamnose 3,5-epimerase, encoded by EGB08979 and EGB05795.

dTDP-D-beta-fucofuranose biosynthesis
- dTDP-α-D-glucose → dTDP-4-dehydro-6-deoxy-α-D-glucopyranose + H2O in the cytosol. dTDPglucose 4,6-hydro-lyase, encoded by (EGB10498) or (EGB08979 and EGB05795).

dTDP-D-ravidosamine and dTDP-4-acetyl-D-ravidosamine biosynthesis
- dTDP-α-D-glucose → dTDP-4-dehydro-6-deoxy-α-D-glucopyranose + H2O in the cytosol. dTDPglucose 4,6-hydro-lyase, encoded by (EGB10498) or (EGB08979 and EGB05795).

dTDP-L-megosamine biosynthesis
- dTDP-α-D-glucose → dTDP-4-dehydro-6-deoxy-α-D-glucopyranose + H2O in the cytosol. dTDPglucose 4,6-hydro-lyase, encoded by (EGB10498) or (EGB08979 and EGB05795).

dTDP-alpha-D-mycaminose biosynthesis
- dTDP-α-D-glucose → dTDP-4-dehydro-6-deoxy-α-D-glucopyranose + H2O in the cytosol. dTDPglucose 4,6-hydro-lyase, encoded by (EGB10498) or (EGB08979 and EGB05795).

dTDP-L-mycarose biosynthesis
- dTDP-α-D-glucose → dTDP-4-dehydro-6-deoxy-α-D-glucopyranose + H2O in the cytosol. dTDPglucose 4,6-hydro-lyase, encoded by (EGB10498) or (EGB08979 and EGB05795).

dTDP-D-desosamine biosynthesis
- dTDP-α-D-glucose → dTDP-4-dehydro-6-deoxy-α-D-glucopyranose + H2O in the cytosol. dTDPglucose 4,6-hydro-lyase, encoded by (EGB10498) or (EGB08979 and EGB05795).

dTDP-N-acetylviosamine biosynthesis
- dTDP-α-D-glucose → dTDP-4-dehydro-6-deoxy-α-D-glucopyranose + H2O in the cytosol. dTDPglucose 4,6-hydro-lyase, encoded by (EGB10498) or (EGB08979 and EGB05795).

dTDP-3-acetamido-alpha-D-fucose biosynthesis
- dTDP-α-D-glucose → dTDP-4-dehydro-6-deoxy-α-D-glucopyranose + H2O in the cytosol. dTDPglucose 4,6-hydro-lyase, encoded by (EGB10498) or (EGB08979 and EGB05795).

dTDP-L-olivose biosynthesis
- dTDP-α-D-glucose → dTDP-4-dehydro-6-deoxy-α-D-glucopyranose + H2O in the cytosol. dTDPglucose 4,6-hydro-lyase, encoded by (EGB10498) or (EGB08979 and EGB05795).

dTDP-6-deoxy-alpha-D-allose biosynthesis
- dTDP-α-D-glucose → dTDP-4-dehydro-6-deoxy-α-D-glucopyranose + H2O in the cytosol. dTDPglucose 4,6-hydro-lyase, encoded by (EGB10498) or (EGB08979 and EGB05795).

dTDP-N-acetylthomosamine biosynthesis
- dTDP-α-D-glucose → dTDP-4-dehydro-6-deoxy-α-D-glucopyranose + H2O in the cytosol. dTDPglucose 4,6-hydro-lyase, encoded by (EGB10498) or (EGB08979 and EGB05795).

dTDP-3-acetamido-3,6-dideoxy-alpha-D-glucose biosynthesis
- dTDP-α-D-glucose → dTDP-4-dehydro-6-deoxy-α-D-glucopyranose + H2O in the cytosol. dTDPglucose 4,6-hydro-lyase, encoded by (EGB10498) or (EGB08979 and EGB05795).

dTDP-beta-L-4-epi-vancosamine biosynthesis
- dTDP-α-D-glucose → dTDP-4-dehydro-6-deoxy-α-D-glucopyranose + H2O in the cytosol. dTDPglucose 4,6-hydro-lyase, encoded by (EGB10498) or (EGB08979 and EGB05795).

dTDP-beta-L-digitoxose biosynthesis
- dTDP-α-D-glucose → dTDP-4-dehydro-6-deoxy-α-D-glucopyranose + H2O in the cytosol. dTDPglucose 4,6-hydro-lyase, encoded by (EGB10498) or (EGB08979 and EGB05795).

dTDP-D-forosamine biosynthesis
- dTDP-α-D-glucose → dTDP-4-dehydro-6-deoxy-α-D-glucopyranose + H2O in the cytosol. dTDPglucose 4,6-hydro-lyase, encoded by (EGB10498) or (EGB08979 and EGB05795).

dTDP-D-olivose, dTDP-D-oliose and dTDP-D-mycarose biosynthesis
- dTDP-α-D-glucose → dTDP-4-dehydro-6-deoxy-α-D-glucopyranose + H2O in the cytosol. dTDPglucose 4,6-hydro-lyase, encoded by (EGB10498) or (EGB08979 and EGB05795).

pyrimidine deoxyribonucleotides dephosphorylation
- dUTP + H2O → H+ + dUMP + diphosphate in the cytosol. nucleoside-triphosphate diphosphatase, encoded by (EGB08258) or (EGB08130) or (EGB05707 and EGB05708 and EGB04146) or (EGB02606 and EGB11480 and EGB03172) or (EGB08220 and EGB05213 and EGB12098) or (EGB05707 and EGB04146) or (EGB05708) or (EGB04445) or (EGB12928 and EGB08603 and EGB09999) or (EGB11421) or (EGB05683) or (EGB09359) or (EGB08603) or (EGB10900) or (EGB09999) or (EGB12835) or (EGB05578) or (EGB07376) or (EGB12928) or (EGB10769) or (EGB02970).

thiazole component of thiamine diphosphate biosynthesis II
- H+ + pyruvate + D-glyceraldehyde 3-phosphate → 1-deoxy-D-xylulose 5-phosphate + CO2 in the cytosol. 1-Deoxy-D-xylulose-5-phosphate pyruvate-lyase (carboxylating), encoded by (EGB03297) or (EGB09124).
- 1-deoxy-D-xylulose 5-phosphate + 2-iminoacetate + a thiocarboxylated-[ThiS sulfur-carrier protein] → 2-[(2R,5Z)-2-carboxy-4-methylthiazol-5(2H)-ylidene]ethyl phosphate + 2 H2O + a [ThiS sulfur-carrier protein] in the cytosol. thiazole synthase, encoded by EGB11989.

fatty acid beta-oxidation III (unsaturated, odd number)
- a (3Z)-alk-3-enoyl-CoA ⇌ a (2E)-2-enoyl-CoA in the cytosol. Acetylene-allene isomerase, encoded by (EGB03813 and EGB03464 and EGB03702 and EGB03440 and EGB04294 and EGB03442 and EGB10164) or (EGB08265) or (EGB09950) or (EGB12550) or (EGB04295).

unsaturated, even numbered fatty acid beta-oxidation
- a (2E)-2-enoyl-CoA + H2O → a 2,3,4-saturated (3S)-3-hydroxyacyl-CoA in the cytosol. (3S)-3-hydroxyacyl-CoA hydro-lyase, encoded by (EGB08693) or (EGB12550) or (EGB08265) or (EGB07797) or (EGB09950) or (EGB05338 and EGB02766) or (EGB06250) or (EGB01906 and EGB08560) or (EGB04285) or (EGB09477) or (EGB09779).
- a 2,3,4-saturated (3R)-3-hydroxyacyl-CoA ⇌ a 2,3,4-saturated (3S)-3-hydroxyacyl-CoA in the cytosol. 3-hydroxybutyryl-CoA epimerase, encoded by (EGB05338 and EGB02766) or (EGB12550) or (EGB09950) or (EGB04285).

enterobactin biosynthesis
- an apo-[EntB aryl-carrier protein] + CoA → a holo-[EntB aryl-carrier protein] + adenosine 3',5'-bisphosphate + H+ in the cytosol. holo-[acyl-carrier-protein] synthase, encoded by EGB06418 and EGB05128.
- an apo-[EntF L-seryl-carrier protein] + CoA → a holo-[EntF L-seryl-carrier protein] + adenosine 3',5'-bisphosphate + H+ in the cytosol. holo-[acyl-carrier-protein] synthase, encoded by EGB06418 and EGB05128.

D-threitol degradation
- D-threitol + NAD+ ⇌ D-erythrulose + NADH + H+ in the cytosol. D-threitol:NADP+ oxidoreductase, encoded by EGB05611 and EGB06046.

estradiol biosynthesis I (via estrone)
- 17β-estradiol + NADP+ ⇌ estrone + NADPH + H+ in the cytosol. Estradiol-17beta:NAD+ 17-oxidoreductase, encoded by (EGB04436) or (EGB02536).